A KEGG organism pathway
Organism: Diaphorobacter sp. HDW4A (Prokaryotes > Bacteria > Betaproteobacteria > Diaphorobacter)
The steps and any description are KEGG's general ones. This genome's genes are matched to them by orthology.

[Genes]
* G7047_05240: peptidyl-prolyl cis-trans isomerase [K03767; EC 5.2.1.8]

Name of this pathway: Viral life cycle - HIV-1 - Diaphorobacter sp. HDW4A
KEGG pathway dih03250
Class: Genetic Information Processing > Information processing in viruses
